GMP biosynthesis in Corynebacterium pseudopelargi

Class: Purine metabolism. Proteins placed by automatic annotation (unreviewed entries).

Sub-pathway: GMP from XMP (L-Gln route)
Step 1 of 1: GMP synthase (glutamine-hydrolyzing) (EC 6.3.5.2). Genes: guaA2 (CPPEL_09080, A0A3G6IVW8)
  XMP + L-glutamine + ATP + H2O = GMP + L-glutamate + AMP + diphosphate + 2 H(+) [RHEA:11680]
